Peptidoglycan biosynthesis - Crocosphaera watsonii
KEGG pathway cwa00550
Organism: Crocosphaera watsonii (Prokaryotes > Bacteria > Cyanobacteriota > Crocosphaera)
Derived from the reference map by orthology, which does not show that the pathway is active here.
Class: Metabolism > Glycan biosynthesis and metabolism

Reactions:
* UDP-N-acetyl-alpha-D-glucosamine => UDP-N-acetyl-3-(1-carboxyvinyl)-D-glucosamine. Phosphoenolpyruvate + UDP-N-acetyl-alpha-D-glucosamine <=> UDP-N-acetyl-3-(1-carboxyvinyl)-D-glucosamine + Orthophosphate (R00660, EC 2.5.1.7). Catalysed by UDP-N-acetylglucosamine 1-carboxyvinyltransferase: CwatDRAFT_0821.
* UDP-N-acetyl-3-(1-carboxyvinyl)-D-glucosamine => UDP-N-acetylmuramate. UDP-N-acetylmuramate + NAD+ <=> UDP-N-acetyl-3-(1-carboxyvinyl)-D-glucosamine + NADH + H+ (R03191, EC 1.3.1.98). Catalysed by UDP-N-acetylmuramate dehydrogenase: CwatDRAFT_5931.
* UDP-N-acetylmuramate => UDP-N-acetylmuramoyl-L-alanine. ATP + UDP-N-acetylmuramate + L-Alanine <=> ADP + Orthophosphate + UDP-N-acetylmuramoyl-L-alanine (R03193, EC 6.3.2.8). Catalysed by UDP-N-acetylmuramate--alanine ligase: CwatDRAFT_5930.
* UDP-N-acetylmuramoyl-L-alanine => UDP-N-acetylmuramoyl-L-alanyl-D-glutamate. ATP + UDP-N-acetylmuramoyl-L-alanine + D-Glutamate <=> ADP + Orthophosphate + UDP-N-acetylmuramoyl-L-alanyl-D-glutamate (R02783, EC 6.3.2.9). Catalysed by UDP-N-acetylmuramoylalanine--D-glutamate ligase: CwatDRAFT_2770.
* UDP-N-acetylmuramoyl-L-alanyl-gamma-D-glutamyl-L-lysine + D-Alanyl-D-alanine => UDPMurNAc(oyl-L-Ala-D-gamma-Glu-L-Lys-D-Ala-D-Ala). ATP + UDP-N-acetylmuramoyl-L-alanyl-gamma-D-glutamyl-L-lysine + D-Alanyl-D-alanine <=> ADP + Orthophosphate + UDPMurNAc(oyl-L-Ala-D-gamma-Glu-L-Lys-D-Ala-D-Ala) (R04573, EC 6.3.2.10). Catalysed by UDP-N-acetylmuramoyl-tripeptide--D-alanyl-D-alanine ligase: CwatDRAFT_4119.
* UDPMurNAc(oyl-L-Ala-D-gamma-Glu-L-Lys-D-Ala-D-Ala) + di-trans,poly-cis-Undecaprenyl phosphate => MurAc(oyl-L-Ala-D-gamma-Glu-L-Lys-D-Ala-D-Ala)-diphospho-undecaprenol. UDPMurNAc(oyl-L-Ala-D-gamma-Glu-L-Lys-D-Ala-D-Ala) + di-trans,poly-cis-Undecaprenyl phosphate <=> UMP + MurAc(oyl-L-Ala-D-gamma-Glu-L-Lys-D-Ala-D-Ala)-diphospho-undecaprenol (R05629, EC 2.7.8.13). Catalysed by phospho-N-acetylmuramoyl-pentapeptide-transferase: CwatDRAFT_5013.
* MurAc(oyl-L-Ala-D-gamma-Glu-L-Lys-D-Ala-D-Ala)-diphospho-undecaprenol => Undecaprenyl-diphospho-N-acetylmuramoyl-(N-acetylglucosamine)-L-alanyl-gamma-D-glutamyl-L-lysyl-D-alanyl-D-alanine. MurAc(oyl-L-Ala-D-gamma-Glu-L-Lys-D-Ala-D-Ala)-diphospho-undecaprenol + UDP-N-acetyl-alpha-D-glucosamine <=> Undecaprenyl-diphospho-N-acetylmuramoyl-(N-acetylglucosamine)-L-alanyl-gamma-D-glutamyl-L-lysyl-D-alanyl-D-alanine + UDP (R05662, EC 2.4.1.227). Catalysed by UDP-N-acetylglucosamine--N-acetylmuramyl-(pentapeptide) pyrophosphoryl-undecaprenol N-acetylglucosamine transferase: CwatDRAFT_5832.
* Undecaprenyl-diphospho-N-acetylmuramoyl-(N-acetylglucosamine)-L-alanyl-gamma-D-glutamyl-L-lysyl-D-alanyl-D-alanine => Undecaprenyl-diphospho-N-acetylmuramoyl-(N-acetylglucosamine)-L-alanyl-D-isoglutaminyl-L-lysyl-D-alanyl-D-alanine. ATP + Undecaprenyl-diphospho-N-acetylmuramoyl-(N-acetylglucosamine)-L-alanyl-gamma-D-glutamyl-L-lysyl-D-alanyl-D-alanine + Ammonia <=> ADP + Orthophosphate + Undecaprenyl-diphospho-N-acetylmuramoyl-(N-acetylglucosamine)-L-alanyl-D-isoglutaminyl-L-lysyl-D-alanyl-D-alanine (R05030, EC 6.3.5.13). Catalysed by lipid II isoglutaminyl synthase (glutamine-hydrolysing): CwatDRAFT_3105; lipid II isoglutaminyl synthase (glutamine-hydrolysing): CwatDRAFT_5170.
* UDP-N-acetylmuramoyl-L-alanyl-D-glutamate => UDP-N-acetylmuramoyl-L-alanyl-gamma-D-glutamyl-meso-2,6-diaminopimelate. ATP + UDP-N-acetylmuramoyl-L-alanyl-D-glutamate + meso-2,6-Diaminoheptanedioate <=> ADP + Orthophosphate + UDP-N-acetylmuramoyl-L-alanyl-gamma-D-glutamyl-meso-2,6-diaminopimelate (R02788, EC 6.3.2.13). Catalysed by UDP-N-acetylmuramoyl-L-alanyl-D-glutamate--2,6-diaminopimelate ligase: CwatDRAFT_3769.
* UDP-N-acetylmuramoyl-L-alanyl-gamma-D-glutamyl-meso-2,6-diaminopimelate + D-Alanyl-D-alanine => UDP-N-acetylmuramoyl-L-alanyl-D-glutamyl-6-carboxy-L-lysyl-D-alanyl-D-alanine. ATP + UDP-N-acetylmuramoyl-L-alanyl-gamma-D-glutamyl-meso-2,6-diaminopimelate + D-Alanyl-D-alanine <=> ADP + Orthophosphate + UDP-N-acetylmuramoyl-L-alanyl-D-glutamyl-6-carboxy-L-lysyl-D-alanyl-D-alanine (R04617, EC 6.3.2.10). Catalysed by UDP-N-acetylmuramoyl-tripeptide--D-alanyl-D-alanine ligase: CwatDRAFT_4119.
* UDP-N-acetylmuramoyl-L-alanyl-D-glutamyl-6-carboxy-L-lysyl-D-alanyl-D-alanine + di-trans,poly-cis-Undecaprenyl phosphate => Undecaprenyl-diphospho-N-acetylmuramoyl-L-alanyl-D-glutamyl-meso-2,6-diaminopimeloyl-D-alanyl-D-alanine. UDP-N-acetylmuramoyl-L-alanyl-D-glutamyl-6-carboxy-L-lysyl-D-alanyl-D-alanine + di-trans,poly-cis-Undecaprenyl phosphate <=> UMP + Undecaprenyl-diphospho-N-acetylmuramoyl-L-alanyl-D-glutamyl-meso-2,6-diaminopimeloyl-D-alanyl-D-alanine (R05630, EC 2.7.8.13). Catalysed by phospho-N-acetylmuramoyl-pentapeptide-transferase: CwatDRAFT_5013.
* Undecaprenyl-diphospho-N-acetylmuramoyl-L-alanyl-D-glutamyl-meso-2,6-diaminopimeloyl-D-alanyl-D-alanine => Undecaprenyl-diphospho-N-acetylmuramoyl-(N-acetylglucosamine)-L-alanyl-D-glutamyl-meso-2,6-diaminopimeloyl-D-alanyl-D-alanine. Undecaprenyl-diphospho-N-acetylmuramoyl-L-alanyl-D-glutamyl-meso-2,6-diaminopimeloyl-D-alanyl-D-alanine + UDP-N-acetyl-alpha-D-glucosamine <=> Undecaprenyl-diphospho-N-acetylmuramoyl-(N-acetylglucosamine)-L-alanyl-D-glutamyl-meso-2,6-diaminopimeloyl-D-alanyl-D-alanine + UDP (R05032, EC 2.4.1.227). Catalysed by UDP-N-acetylglucosamine--N-acetylmuramyl-(pentapeptide) pyrophosphoryl-undecaprenol N-acetylglucosamine transferase: CwatDRAFT_5832.
* UDP-N-acetyl-3-(1-carboxyvinyl)-D-glucosamine => UDP-N-acetylmuramate. UDP-N-acetylmuramate + NADP+ <=> UDP-N-acetyl-3-(1-carboxyvinyl)-D-glucosamine + NADPH + H+ (R03192, EC 1.3.1.98). Catalysed by UDP-N-acetylmuramate dehydrogenase: CwatDRAFT_5931.
* D-Alanine <=> D-Alanyl-D-alanine. ATP + 2 D-Alanine <=> ADP + Orthophosphate + D-Alanyl-D-alanine (R01150, EC 6.3.2.4). Catalysed by D-alanine-D-alanine ligase: CwatDRAFT_4357, CwatDRAFT_5644.
* trans,trans-Farnesyl diphosphate => di-trans,poly-cis-Undecaprenyl diphosphate. trans,trans-Farnesyl diphosphate + 8 Isopentenyl diphosphate <=> di-trans,poly-cis-Undecaprenyl diphosphate + 8 Diphosphate (R06447, EC 2.5.1.31). Catalysed by undecaprenyl diphosphate synthase: CwatDRAFT_4269.
* di-trans,poly-cis-Undecaprenyl diphosphate => di-trans,poly-cis-Undecaprenyl phosphate. di-trans,poly-cis-Undecaprenyl diphosphate + H2O <=> di-trans,poly-cis-Undecaprenyl phosphate + Orthophosphate (R05627, EC 3.6.1.27). Catalysed by undecaprenyl-diphosphatase: CwatDRAFT_2487.

Other genes on the map:
* CwatDRAFT_5218: Cell cycle protein [K03588; EC 2.4.99.28]
* CwatDRAFT_1021: Peptidoglycan glycosyltransferase [K03587; EC 3.4.16.4]
* CwatDRAFT_4934: Peptidase S13, D-Ala-D-Ala carboxypeptidase C [K07259; EC 3.4.16.4, 3.4.21.-]
* CwatDRAFT_5894: Peptidase S13, D-Ala-D-Ala carboxypeptidase C [K07259; EC 3.4.16.4, 3.4.21.-]
* CwatDRAFT_5592: Peptidase M15B and M15C, D,D-carboxypeptidase VanY/endolysins [K07260; EC 3.4.17.14]
